# 676759228 targets (part 2 of 2)

Organism: Sisymbrium irio
Source: PlantRegMap
Method: promoter motif matches that lie in conserved elements or pass the FunTFBS conservation filter

Targets with a motif in a conserved element, continued:
676782340, 676731396, 676784562, 676774054, 676727596, 676735740, 676762698, 676777926, 676772278, 676786652, 676710676, 676721270, 676718914, 676723772, 676779838, 676726886, 676740528, 676759148, 676748856, 676788934, 676751338, 676751562, 676776066, 676739470, 676785890,
676766246, 676731870, 676710078, 676793136, 676739566, 676718178, 676728018, 676776620, 676751548, 676720286, 676734622, 676744086, 676712198, 676723654, 676732472, 676749264, 676785610, 676747154, 676789398, 676750110, 676743044, 676734718, 676739562, 676750654, 676773224,
676766640, 676717854, 676761440, 676729276, 676786678, 676786136, 676737334, 676776052, 676753648, 676715642, 676718892, 676792050, 676717976, 676714814, 676740438, 676728404, 676763658, 676729180, 676788248, 676707864, 676743782, 676728364, 676747206, 676716012, 676742948,
676763426, 676749868, 676758936, 676713726, 676763410, 676747270, 676743376, 676792708, 676709412, 676713552, 676776920, 676768938, 676794674, 676730660, 676709274, 676728098, 676747712, 676741720, 676741398, 676752008, 676709580, 676737730, 676751324, 676721180, 676739554,
676780756, 676789052, 676735804, 676782646, 676745850, 676757812, 676784880, 676729188, 676734940, 676780612, 676789260, 676718940, 676749900, 676788236, 676765170, 676713692, 676761510, 676754820, 676774400, 676736888, 676754900, 676759250, 676752116, 676763606, 676762072,
676710116, 676736128, 676747964, 676743122, 676758864, 676744164, 676745630, 676762656, 676772074, 676724154, 676788614, 676729554, 676780766, 676737382, 676726700, 676730454, 676754710, 676786246, 676763120, 676788074, 676752734, 676723410, 676789070, 676714344, 676794950,
676737344, 676710858, 676721426, 676787908, 676748264, 676722016, 676724264, 676712384, 676764336, 676781906, 676764792, 676720558, 676774028, 676757094, 676717280, 676749330, 676729986, 676741736, 676734974, 676788896, 676727632, 676727002, 676730936, 676708006, 676728748,
676762186, 676744138, 676760830, 676793780, 676737600, 676749604, 676768092, 676739602, 676773506, 676794138, 676785686, 676734908, 676725384, 676753918, 676764286, 676731378, 676788148, 676744606, 676751932, 676786778, 676735198, 676786474, 676785632, 676749574, 676713688,
676789440, 676760532, 676758408, 676720806, 676737844, 676726046, 676723082, 676788532, 676766950, 676726020, 676756890, 676787454, 676744254, 676727968, 676746534, 676745892, 676737340, 676728982, 676742226, 676730090, 676727032, 676745398, 676743480, 676759684, 676731426,
676738564, 676776548, 676759740, 676789742, 676789096, 676789508, 676714290, 676754866, 676781938, 676751922, 676723374, 676734950, 676723176, 676720358, 676713748, 676726484, 676747672, 676775056, 676725958, 676730470, 676727974, 676775320, 676781320, 676742790, 676723918,
676718886, 676781352, 676751572, 676729130, 676735756, 676713146, 676728738, 676764926, 676754812, 676780686, 676721936, 676762582, 676794220, 676742094, 676778378, 676751842, 676778052, 676737282, 676746690, 676739928, 676732582, 676770600, 676708806, 676773272, 676732468,
676724636, 676788210, 676774506, 676753344, 676786784, 676760604, 676734646, 676773248, 676752698, 676768780, 676734738, 676723482, 676760716, 676777780, 676749584, 676761084, 676782430, 676775920, 676709814, 676752216, 676716630, 676731330, 676711176, 676735690, 676749218,
676777244, 676725440, 676792786, 676716998, 676773084, 676789656, 676764912, 676782406, 676744894, 676741426, 676735096, 676730066, 676749328, 676708856, 676780996, 676742850, 676794944, 676712746, 676737728, 676755066, 676724576, 676730810, 676732538, 676786668, 676789580,
676726082, 676727898, 676784720, 676713054, 676788574, 676721872, 676771530, 676736816, 676743386, 676725476, 676721130, 676751354, 676765434, 676715378, 676764322, 676788196, 676753474, 676741010, 676734640, 676720370, 676720580, 676746060, 676733146, 676711202, 676753874,
676786754, 676749188, 676750688, 676729486, 676757748, 676771080, 676785278, 676723202, 676725090, 676728702, 676783658, 676781696, 676711210, 676758880, 676732518, 676765174, 676792628, 676714768, 676753374, 676733642, 676772250, 676721418, 676762900, 676780728, 676772158,
676751756, 676726624, 676792434, 676755930, 676782624, 676709102, 676774002, 676708406, 676792614, 676735432, 676765190, 676792726, 676784648, 676751888, 676751656, 676749476, 676743438, 676737394, 676755604, 676712468, 676756070, 676789402, 676790156, 676716362, 676741100,
676792908, 676763014, 676742280, 676714856, 676758118, 676785586, 676713274, 676743472, 676756060, 676742442, 676725942, 676751682, 676789106, 676785850, 676752100, 676731298, 676729496, 676723232, 676737914, 676793070, 676755038, 676724142, 676789576, 676747486, 676715298,
676710742, 676734106, 676781610, 676713076, 676794604, 676737362, 676742282, 676785780, 676731188, 676727570, 676782392, 676721624, 676757446, 676710690, 676742162, 676739720, 676724602, 676732724, 676729510, 676747506, 676721848, 676726138, 676762360, 676747532, 676749354,
676759450, 676759444, 676709868, 676765744, 676726914, 676792714, 676766254, 676720544, 676776020, 676759322, 676757404, 676710658, 676740070, 676750274, 676749390, 676775730, 676735540, 676785464, 676713824, 676726028, 676753708, 676734660, 676760292, 676749128, 676737798,
676739544, 676789144, 676772728, 676754326, 676751554, 676786772, 676721392, 676753376, 676756300, 676713974, 676721178, 676721078, 676759474, 676781796, 676773078, 676742942, 676773194, 676778716, 676709322, 676788136, 676776942, 676709424, 676709362, 676723098, 676789288,
676735898, 676753728, 676756534, 676723096, 676749320, 676714384, 676759792, 676745652, 676718038, 676744152, 676744604, 676795004, 676723782, 676729430, 676779324, 676737982, 676782156, 676726174, 676787870, 676728340, 676742852, 676723518, 676722062, 676729760, 676777126,
676753784, 676711194, 676771482, 676712124, 676780810, 676742558, 676730506, 676783654, 676726302, 676735186, 676762006, 676745544, 676726490, 676729358, 676765818, 676749178, 676731724, 676718198, 676727376, 676728944, 676782420, 676714526, 676794690, 676727412, 676764334,
676719090, 676780122, 676745192, 676745064, 676752010, 676716558, 676744230, 676749480, 676740736, 676766108, 676762322, 676765486, 676755916, 676713944, 676709232, 676767492, 676728812, 676773840, 676755412, 676780144, 676751952, 676723780, 676721042, 676720652, 676748388,
676778762, 676786366, 676742934, 676758752, 676723276, 676717748, 676791008, 676742006, 676737422, 676780800, 676736730, 676740356, 676767832, 676760754, 676732614, 676709984, 676735108, 676778686, 676752664, 676745552, 676754664, 676763822, 676777016, 676743092, 676721034,
676780734, 676748268, 676783370, 676740166, 676746066, 676771590, 676760886, 676751322, 676717728, 676759452, 676720552, 676734550, 676788996, 676758534, 676757626, 676787962, 676728004, 676732964, 676734428, 676752180, 676788586, 676725530, 676729020, 676777520, 676723200,
676770646, 676730684, 676721626, 676789930, 676729676, 676725292, 676715476, 676722940, 676716342, 676715028, 676720522, 676759472, 676717730, 676740638, 676718146, 676726944, 676734546, 676788034, 676765100, 676711178, 676764770, 676765482, 676765130, 676724500, 676748776,
676737666, 676718120, 676733610, 676765696, 676763554, 676741660, 676757636, 676727374, 676724484, 676710842, 676765636, 676786260, 676787924, 676777484, 676755392, 676754394, 676746668, 676753406, 676722042, 676760660, 676737720, 676791682, 676763108, 676744772, 676768032,
676738212, 676749516, 676773254, 676733190, 676752322, 676754758, 676759526, 676789604, 676789722, 676719840, 676736628, 676743986, 676778876, 676720820, 676751524, 676724656, 676745974, 676710586, 676713908, 676766452, 676740064, 676786624, 676790078, 676721316, 676757456,
676718364, 676748558, 676751894, 676775108, 676756624, 676794346, 676711000, 676737294, 676725328, 676719144, 676771854, 676754232, 676784666, 676741672, 676735886, 676713720, 676789054, 676741590, 676716614, 676748834, 676715356, 676717418, 676748180, 676749164, 676734896,
676777510, 676792370, 676727500, 676721168, 676758116, 676772368, 676758164, 676737912, 676785212, 676718008, 676758722, 676765376, 676741296, 676717754, 676746086, 676745784, 676780866, 676749136, 676785662, 676725278, 676773152, 676731296, 676792774, 676752068, 676744088,
676719478, 676737298, 676737862, 676773842, 676715064, 676725276, 676755072, 676786374, 676745632, 676726970, 676768960, 676713678, 676758378, 676748214, 676781978, 676726218, 676734354, 676738032, 676726638, 676752174, 676773710, 676728274, 676780952, 676743326, 676754862,
676711750, 676777536, 676793388, 676728624, 676746022, 676792448, 676737908, 676764366, 676740692, 676740186, 676786806, 676752914, 676721242, 676774554, 676737748, 676735486, 676746590, 676783068, 676723368, 676727920, 676761070, 676767228, 676780146, 676725812, 676742932,
676761196, 676755388, 676749184, 676726710, 676722832, 676782368, 676753298, 676748866, 676725464, 676738188, 676793008, 676745878, 676788052, 676752626, 676723332, 676766424, 676721318, 676735706, 676717990, 676746776, 676780106, 676740668, 676721194, 676781738, 676742792,
676763914, 676715060, 676758294, 676753896, 676733496, 676770324, 676720728, 676723322, 676743594, 676757430, 676782218, 676714218, 676751852, 676749856, 676718150, 676773956, 676736630, 676751232, 676718292, 676744832, 676725914, 676788858, 676791942, 676762542, 676777000,
676756748, 676732320, 676720540, 676763524, 676723540, 676755620, 676758654, 676764954, 676748384, 676741138, 676747930, 676724522, 676785216, 676745976, 676774112, 676752034, 676757364, 676709752, 676742560, 676754988, 676768946, 676718262, 676730078, 676790024, 676793808,
676743430, 676792392, 676788250, 676776596, 676751982, 676724686, 676709646, 676729124, 676743966, 676755676, 676774940, 676753518, 676737412, 676730942, 676711774, 676743276, 676721694, 676773034, 676709118, 676759598, 676786632, 676766118, 676789008, 676778134, 676712634,
676776606, 676743902, 676782426, 676773954, 676718226, 676721024, 676729072, 676764118, 676749004, 676754218, 676723290, 676746552, 676749112, 676725646, 676789000, 676777736, 676724654, 676743368, 676780058, 676714288, 676741650, 676723118, 676790804, 676748516, 676728494,
676741234, 676740664, 676747658, 676737332, 676782356, 676755370, 676791564, 676774784, 676789822, 676741434, 676794074, 676763280, 676734706, 676720510, 676750734, 676717884, 676730944, 676785968, 676779068, 676749858, 676754756, 676739368, 676780486, 676784096, 676729658,
676759080, 676785198, 676743204, 676709716, 676781900, 676738208, 676771468, 676762182, 676789238, 676779026, 676764970, 676758174, 676742454, 676752726, 676711936, 676742260, 676744644, 676771750, 676744252, 676790032, 676773484, 676744596, 676743156, 676753482, 676728336,
676721120, 676771526, 676773520, 676762994, 676715656, 676721200, 676789444, 676738218, 676757962, 676727106, 676789924, 676737436, 676754324, 676753444, 676763814, 676712682, 676720606, 676762862, 676753312, 676774306, 676709506, 676729920, 676734790, 676787612, 676738172,
676732716, 676721460, 676742820, 676710672, 676774032, 676745912, 676744082, 676784594, 676732482, 676747316, 676716954, 676792246, 676723472, 676755410, 676747458, 676718256, 676723758, 676754868, 676735674, 676725822, 676789204, 676760456, 676749210, 676792402, 676762754,
676751864, 676766030, 676788560, 676761272, 676742252, 676763922, 676739654, 676740582, 676729424, 676749372, 676751468, 676732108, 676751066, 676744386, 676723030, 676783400, 676749180, 676729648, 676789530, 676762722, 676742456, 676773526, 676720778, 676786468, 676743328,
676722196, 676723670, 676712690, 676751680, 676740016, 676758510, 676762692, 676739382, 676734336, 676725368, 676784934, 676739664, 676785588, 676732598, 676733352, 676782478, 676752192, 676753476, 676735590, 676755252, 676782620, 676735738, 676711266, 676716580, 676711968,
676723612, 676752348, 676743500, 676723106, 676713904, 676757090, 676728302, 676775910, 676758092, 676743432, 676721144, 676726002, 676754638, 676780222, 676740838, 676730178, 676743232, 676722924, 676728356, 676767864, 676717442, 676780128, 676754148, 676718934, 676792724,
676721036, 676748862, 676744026, 676735502, 676753512, 676779504, 676742868, 676721236, 676786680, 676780674, 676772298, 676751102, 676743064, 676731876, 676753350, 676743802, 676758532, 676751840, 676747936, 676764340, 676759460, 676781378, 676713150, 676761312, 676743450,
676751912, 676779852, 676794038, 676752024, 676742234, 676729204, 676759288, 676758224, 676781174, 676740622, 676786290, 676752178, 676757420, 676713946, 676769070, 676713530, 676757972, 676760626, 676729480, 676751534, 676759562, 676775194, 676735964, 676764348, 676715046,
676725910, 676764484, 676756240, 676714942, 676747536, 676787642, 676752378, 676754802, 676732696, 676710792, 676728010, 676710042, 676754922, 676743424, 676782582, 676728398, 676708770, 676745948, 676748234, 676759842, 676777990, 676728648, 676784516, 676784410, 676780768,
676734698, 676727166, 676763920, 676749288, 676729582, 676763414, 676771904, 676752096, 676741416, 676775736, 676723254, 676737474, 676752692, 676759044, 676765014, 676739690, 676793068, 676723126, 676775196, 676732606, 676754530, 676754754, 676779772, 676720864, 676755394,
676794662, 676749666, 676709878, 676718098, 676725332, 676780052, 676756402, 676721210, 676735820, 676757730, 676714204, 676734686, 676755468, 676713134, 676710984, 676713086, 676730766, 676754792, 676762986, 676788612, 676738178, 676729346, 676740564, 676725588, 676759336,
676746414, 676741684, 676746738, 676730934, 676749370, 676775918, 676732542, 676721056, 676710764, 676787856, 676762000, 676761378, 676723104, 676715544, 676783074, 676771076, 676733302, 676782428, 676794476, 676793030, 676754162, 676749450, 676754854, 676754682, 676742360,
676725636, 676757360, 676783164, 676780514, 676789856, 676736614, 676766298, 676708772, 676734552, 676725520, 676753828, 676751676, 676724228, 676730806, 676733604, 676782358, 676787858, 676723334, 676751220, 676771272, 676745360, 676714848, 676781520, 676737774, 676754434,
676791000, 676746718, 676772532, 676774208, 676733710, 676722786, 676784404, 676709888, 676765098, 676767322, 676715906, 676728362, 676777988, 676741634, 676727620, 676781784, 676718270, 676773794, 676779302, 676721134, 676761418, 676780154, 676770568, 676717808, 676759646,
676737222, 676751810, 676717434, 676754564, 676789922, 676751992, 676720650, 676763820, 676748574, 676723762, 676776848, 676723078, 676783650, 676753584, 676752226, 676758938, 676743666, 676739586, 676743638, 676734982, 676719410, 676743652, 676743988, 676740646, 676765182,
676780704, 676759466, 676712684, 676766164, 676749770, 676733564, 676708988, 676727022, 676785308, 676723412, 676747714, 676710870, 676728908, 676733494, 676737998, 676709800, 676737784, 676763062, 676727210, 676753252, 676739168, 676770294, 676762654, 676758762, 676791086,
676754822, 676721942, 676731094, 676726518, 676781742, 676742328, 676707850, 676725970, 676754750, 676744104, 676713972, 676755578, 676728102, 676727386, 676777012, 676739864, 676787448, 676756688, 676791050, 676765468, 676776602, 676789280, 676733692, 676743610, 676783688,
676787990, 676745836, 676723188, 676729908, 676743128, 676721220, 676786310, 676718910, 676763874, 676733184, 676735908, 676760400, 676763536, 676729446, 676759458, 676722756, 676726728, 676759748, 676751678, 676759030, 676725992, 676736158, 676710906, 676714734, 676721780,
676729772, 676716510, 676753920, 676764386, 676777750, 676788060, 676742402, 676728392, 676754824, 676712748, 676753548, 676724262, 676750646, 676728456, 676755452, 676731842, 676785550, 676762022, 676780178, 676764486, 676752188, 676737414, 676748922, 676730808, 676722926,
676775300, 676758020, 676744636, 676789220, 676757952, 676724200, 676749618, 676768176, 676745190, 676749474, 676715484, 676742180, 676747748, 676743312, 676718122, 676726338, 676775984, 676719634, 676744940, 676760188, 676755442, 676754884, 676765110, 676742950, 676726892,
676780164, 676735840, 676726400, 676776918, 676789266, 676716926, 676723112, 676792728, 676729652, 676785548, 676732520, 676713822, 676735788, 676710624, 676793052, 676725694, 676744412, 676771574, 676713182, 676786608, 676713122, 676789168, 676714428, 676724234, 676751494,
676728560, 676721054, 676772698, 676723384, 676782106, 676773872, 676748450, 676778330, 676713302, 676730652, 676733098, 676712242, 676721996, 676780736, 676788862, 676790026, 676724786, 676741424, 676779926, 676742100, 676732636, 676708752, 676733634, 676771910, 676784452,
676752800, 676752652, 676775290, 676721228, 676741074, 676780836, 676773294, 676755586, 676775048, 676752866, 676788582, 676737680, 676788144, 676713424, 676789594, 676725210, 676785544, 676760666, 676751766, 676738898, 676729640, 676769368, 676717164, 676786672, 676752114,
676744834, 676714982, 676786308, 676789248, 676763718, 676737330, 676789852, 676776344, 676740478, 676766470, 676783718, 676711316, 676785194, 676739170, 676751350, 676775198, 676789216, 676713682, 676765614, 676714702, 676761288, 676774686, 676721574, 676744140, 676744496,
676717874, 676744064, 676781998, 676722630, 676792886, 676780856, 676781424, 676726824, 676729730, 676753846, 676749174, 676728726, 676754810, 676746634, 676730970, 676786734, 676735576, 676718094, 676765056, 676709812, 676710898, 676714506, 676765068, 676742302, 676708472,
676708714, 676741390, 676739682, 676741418, 676753322, 676744090, 676774718, 676784456, 676788240, 676736764, 676720562, 676781728, 676787406, 676771518, 676718296, 676789764, 676753502, 676737400, 676768584, 676769318, 676753576, 676733720, 676748808, 676740556, 676758490,
676739162, 676727498, 676773994, 676741148, 676708150, 676724474, 676754770, 676783502, 676754760, 676741706, 676752788, 676728022, 676718260, 676734920, 676736814, 676708000, 676737540, 676776966, 676775078, 676731768, 676724628, 676728742, 676717826, 676777804, 676765772,
676769166, 676785522, 676752488, 676754752, 676789414, 676746058, 676751238, 676787894, 676762458, 676738170, 676782698, 676785276, 676741364, 676782390, 676783440, 676783442, 676758246, 676754998, 676749566, 676719324, 676713184, 676792896, 676772734, 676757148, 676742994,
676748802, 676741464, 676763064, 676724152, 676718938, 676708778, 676731710, 676718232, 676720644, 676721198, 676769100, 676743924, 676724788, 676732312, 676749538, 676709260, 676721728, 676716024, 676765192
